Urea cycle in Corynebacterium durum F0235
Subsystem of AGORA2 Corynebacterium durum F0235, a genome-scale metabolic model of Corynebacterium durum F0235, version 2.01. It holds 7 reactions and 6 genes.

reaction | equation | compartment | EC | gene rule | PMID
N-acetylglutamate synthase | Acetyl-CoA + L-glutamate → N-acetyl-L-glutamate(2-) + CoA + H+ | cytosol | 2.3.1.1 | 1035195.3.270_19_1.peg or 1035195.3.270_19_1.peg | -
Acetylornithine deacetylase, reversible | N(2)-acetyl-L-ornithine + H2O ⇌ Acetate + Ornithine | cytosol | 3.5.1.14, 3.5.1.16 | 1035195.3.268_8.peg | -
ornithine carbamoyltransferase | Carbamoyl phosphate + Ornithine ⇌ L-citrulline + H+ + phosphate | cytosol | 2.1.3.3 | 1035195.3.267_21.peg | -
Ornithine Decarboxylase | H+ + Ornithine → CO2 + Putrescine | cytosol | 4.1.1.17 | g.29106.CDS.48 | -
Spermidine Synthase | S-Adenosylmethioninamine + Putrescine → 5-Methylthioadenosine + H+ + Spermidine | cytosol | 2.5.1.16 | g.29106.CDS.2062 | -
N-acetyl-g-glutamyl-phosphate reductase | 2-acetamido-5-oxopentanoate + NADP+ + phosphate ⇌ N-acetyl-L-gamma-glutamyl phosphate(3-) + H+ + NADPH | cytosol | 1.2.1.38 | 1035195.3.269_5.peg | -
L-Glutamate 5-Semialdehyde Dehydratase (Spontaneous) | L-Glutamate 5-semialdehyde → 1-Pyrroline-5-carboxylate + H2O + H+ | cytosol | - | - | -